# Secondary metabolism > terpenoids > methylerythritol phosphate (MEP) pathway

Organism: Calamus simplicifolius
Source: MapMan bin assignment (PLAZA 5.0)

Secondary metabolism > terpenoids > methylerythritol phosphate (MEP) pathway > 1-deoxy-d-xylulose 5-phosphate import (4):
CALSI_Maker00000058, CALSI_Maker00019367, CALSI_Maker00033839, CALSI_Maker00039350

Secondary metabolism > terpenoids > methylerythritol phosphate (MEP) pathway > 1-deoxy-D-xylulose 5-phosphate synthase (DXS) (5):
CALSI_Maker00051093, CALSI_Maker00034119, CALSI_Maker00014079, CALSI_Maker00036753, CALSI_Maker00016104

Secondary metabolism > terpenoids > methylerythritol phosphate (MEP) pathway > 1-deoxy-D-xylulose 5-phosphate reductase (DXR) (1):
CALSI_Maker00040496

Secondary metabolism > terpenoids > methylerythritol phosphate (MEP) pathway > 4-diphosphocytidyl-2-C-methyl-D-erythritol synthase (1):
CALSI_Maker00024426

Secondary metabolism > terpenoids > methylerythritol phosphate (MEP) pathway > 4-diphosphocytidyl-2-C-methyl-D-erythritol kinase (2):
CALSI_Maker00050608, CALSI_Maker00003374

Secondary metabolism > terpenoids > methylerythritol phosphate (MEP) pathway > 2-C-methyl-D-erythritol 2,4-cyclodiphosphate synthase (1):
CALSI_Maker00048499

Secondary metabolism > terpenoids > methylerythritol phosphate (MEP) pathway > 4-hydroxy-3-methylbut-2-enyl diphosphate synthase (2):
CALSI_Maker00030006 CALSI_Maker00008721

Secondary metabolism > terpenoids > methylerythritol phosphate (MEP) pathway > 4-hydroxy-3-methylbut-2-enyl diphosphate reductase (1):
CALSI_Maker00018320

Identifier: 9.1.2
Parent bin: Secondary metabolism > terpenoids
Child terms with annotated genes: Secondary metabolism > terpenoids > methylerythritol phosphate (MEP) pathway > 1-deoxy-d-xylulose 5-phosphate import (4); Secondary metabolism > terpenoids > methylerythritol phosphate (MEP) pathway > 1-deoxy-D-xylulose 5-phosphate synthase (DXS) (5); Secondary metabolism > terpenoids > methylerythritol phosphate (MEP) pathway > 1-deoxy-D-xylulose 5-phosphate reductase (DXR) (1); Secondary metabolism > terpenoids > methylerythritol phosphate (MEP) pathway > 4-diphosphocytidyl-2-C-methyl-D-erythritol synthase (1); Secondary metabolism > terpenoids > methylerythritol phosphate (MEP) pathway > 4-diphosphocytidyl-2-C-methyl-D-erythritol kinase (2); Secondary metabolism > terpenoids > methylerythritol phosphate (MEP) pathway > 2-C-methyl-D-erythritol 2,4-cyclodiphosphate synthase (1); Secondary metabolism > terpenoids > methylerythritol phosphate (MEP) pathway > 4-hydroxy-3-methylbut-2-enyl diphosphate synthase (2); Secondary metabolism > terpenoids > methylerythritol phosphate (MEP) pathway > 4-hydroxy-3-methylbut-2-enyl diphosphate reductase (1)
